A KEGG organism pathway
Organism: Francisella uliginis (Prokaryotes > Bacteria > other Gammaproteobacteria > Francisella)
Derived from the reference map by orthology, which does not show that the pathway is active here.

Reactions
UDP-N-acetyl-alpha-D-glucosamine => UDP-N-acetyl-3-(1-carboxyvinyl)-D-glucosamine. Phosphoenolpyruvate + UDP-N-acetyl-alpha-D-glucosamine <=> UDP-N-acetyl-3-(1-carboxyvinyl)-D-glucosamine + Orthophosphate (R00660, EC 2.5.1.7). Catalysed by UDP-N-acetylglucosamine 1-carboxyvinyltransferase: F7310_02385.
UDP-N-acetyl-3-(1-carboxyvinyl)-D-glucosamine => UDP-N-acetylmuramate. UDP-N-acetylmuramate + NAD+ <=> UDP-N-acetyl-3-(1-carboxyvinyl)-D-glucosamine + NADH + H+ (R03191, EC 1.3.1.98). Catalysed by UDP-N-acetylmuramate dehydrogenase: F7310_02390.
UDP-N-acetylmuramate => UDP-N-acetylmuramoyl-L-alanine. ATP + UDP-N-acetylmuramate + L-Alanine <=> ADP + Orthophosphate + UDP-N-acetylmuramoyl-L-alanine (R03193, EC 6.3.2.8). Catalysed by UDP-N-acetylmuramate--alanine ligase: F7310_00360.
UDP-N-acetylmuramoyl-L-alanine => UDP-N-acetylmuramoyl-L-alanyl-D-glutamate. ATP + UDP-N-acetylmuramoyl-L-alanine + D-Glutamate <=> ADP + Orthophosphate + UDP-N-acetylmuramoyl-L-alanyl-D-glutamate (R02783, EC 6.3.2.9). Catalysed by UDP-N-acetylmuramoylalanine--D-glutamate ligase: F7310_07835.
UDP-N-acetylmuramoyl-L-alanyl-gamma-D-glutamyl-L-lysine + D-Alanyl-D-alanine => UDPMurNAc(oyl-L-Ala-D-gamma-Glu-L-Lys-D-Ala-D-Ala). ATP + UDP-N-acetylmuramoyl-L-alanyl-gamma-D-glutamyl-L-lysine + D-Alanyl-D-alanine <=> ADP + Orthophosphate + UDPMurNAc(oyl-L-Ala-D-gamma-Glu-L-Lys-D-Ala-D-Ala) (R04573, EC 6.3.2.10). Catalysed by UDP-N-acetylmuramoyl-tripeptide--D-alanyl-D-alanine ligase: F7310_07930.
UDPMurNAc(oyl-L-Ala-D-gamma-Glu-L-Lys-D-Ala-D-Ala) + di-trans,poly-cis-Undecaprenyl phosphate => MurAc(oyl-L-Ala-D-gamma-Glu-L-Lys-D-Ala-D-Ala)-diphospho-undecaprenol. UDPMurNAc(oyl-L-Ala-D-gamma-Glu-L-Lys-D-Ala-D-Ala) + di-trans,poly-cis-Undecaprenyl phosphate <=> UMP + MurAc(oyl-L-Ala-D-gamma-Glu-L-Lys-D-Ala-D-Ala)-diphospho-undecaprenol (R05629, EC 2.7.8.13). Catalysed by phospho-N-acetylmuramoyl-pentapeptide-transferase: F7310_07840.
MurAc(oyl-L-Ala-D-gamma-Glu-L-Lys-D-Ala-D-Ala)-diphospho-undecaprenol => Undecaprenyl-diphospho-N-acetylmuramoyl-(N-acetylglucosamine)-L-alanyl-gamma-D-glutamyl-L-lysyl-D-alanyl-D-alanine. MurAc(oyl-L-Ala-D-gamma-Glu-L-Lys-D-Ala-D-Ala)-diphospho-undecaprenol + UDP-N-acetyl-alpha-D-glucosamine <=> Undecaprenyl-diphospho-N-acetylmuramoyl-(N-acetylglucosamine)-L-alanyl-gamma-D-glutamyl-L-lysyl-D-alanyl-D-alanine + UDP (R05662, EC 2.4.1.227). Catalysed by UDP-N-acetylglucosamine--N-acetylmuramyl-(pentapeptide) pyrophosphoryl-undecaprenol N-acetylglucosamine transferase: F7310_06670.
UDP-N-acetylmuramoyl-L-alanyl-D-glutamate => UDP-N-acetylmuramoyl-L-alanyl-gamma-D-glutamyl-meso-2,6-diaminopimelate. ATP + UDP-N-acetylmuramoyl-L-alanyl-D-glutamate + meso-2,6-Diaminoheptanedioate <=> ADP + Orthophosphate + UDP-N-acetylmuramoyl-L-alanyl-gamma-D-glutamyl-meso-2,6-diaminopimelate (R02788, EC 6.3.2.13). Catalysed by UDP-N-acetylmuramoyl-L-alanyl-D-glutamate--2,6-diaminopimelate ligase: F7310_07940.
UDP-N-acetylmuramoyl-L-alanyl-gamma-D-glutamyl-meso-2,6-diaminopimelate + D-Alanyl-D-alanine => UDP-N-acetylmuramoyl-L-alanyl-D-glutamyl-6-carboxy-L-lysyl-D-alanyl-D-alanine. ATP + UDP-N-acetylmuramoyl-L-alanyl-gamma-D-glutamyl-meso-2,6-diaminopimelate + D-Alanyl-D-alanine <=> ADP + Orthophosphate + UDP-N-acetylmuramoyl-L-alanyl-D-glutamyl-6-carboxy-L-lysyl-D-alanyl-D-alanine (R04617, EC 6.3.2.10). Catalysed by UDP-N-acetylmuramoyl-tripeptide--D-alanyl-D-alanine ligase: F7310_07930.
UDP-N-acetylmuramoyl-L-alanyl-D-glutamyl-6-carboxy-L-lysyl-D-alanyl-D-alanine + di-trans,poly-cis-Undecaprenyl phosphate => Undecaprenyl-diphospho-N-acetylmuramoyl-L-alanyl-D-glutamyl-meso-2,6-diaminopimeloyl-D-alanyl-D-alanine. UDP-N-acetylmuramoyl-L-alanyl-D-glutamyl-6-carboxy-L-lysyl-D-alanyl-D-alanine + di-trans,poly-cis-Undecaprenyl phosphate <=> UMP + Undecaprenyl-diphospho-N-acetylmuramoyl-L-alanyl-D-glutamyl-meso-2,6-diaminopimeloyl-D-alanyl-D-alanine (R05630, EC 2.7.8.13). Catalysed by phospho-N-acetylmuramoyl-pentapeptide-transferase: F7310_07840.
Undecaprenyl-diphospho-N-acetylmuramoyl-L-alanyl-D-glutamyl-meso-2,6-diaminopimeloyl-D-alanyl-D-alanine => Undecaprenyl-diphospho-N-acetylmuramoyl-(N-acetylglucosamine)-L-alanyl-D-glutamyl-meso-2,6-diaminopimeloyl-D-alanyl-D-alanine. Undecaprenyl-diphospho-N-acetylmuramoyl-L-alanyl-D-glutamyl-meso-2,6-diaminopimeloyl-D-alanyl-D-alanine + UDP-N-acetyl-alpha-D-glucosamine <=> Undecaprenyl-diphospho-N-acetylmuramoyl-(N-acetylglucosamine)-L-alanyl-D-glutamyl-meso-2,6-diaminopimeloyl-D-alanyl-D-alanine + UDP (R05032, EC 2.4.1.227). Catalysed by UDP-N-acetylglucosamine--N-acetylmuramyl-(pentapeptide) pyrophosphoryl-undecaprenol N-acetylglucosamine transferase: F7310_06670.
UDP-N-acetyl-3-(1-carboxyvinyl)-D-glucosamine => UDP-N-acetylmuramate. UDP-N-acetylmuramate + NADP+ <=> UDP-N-acetyl-3-(1-carboxyvinyl)-D-glucosamine + NADPH + H+ (R03192, EC 1.3.1.98). Catalysed by UDP-N-acetylmuramate dehydrogenase: F7310_02390.
D-Alanine <=> D-Alanyl-D-alanine. ATP + 2 D-Alanine <=> ADP + Orthophosphate + D-Alanyl-D-alanine (R01150, EC 6.3.2.4). Catalysed by D-alanine-D-alanine ligase: F7310_00810.
trans,trans-Farnesyl diphosphate => di-trans,poly-cis-Undecaprenyl diphosphate. trans,trans-Farnesyl diphosphate + 8 Isopentenyl diphosphate <=> di-trans,poly-cis-Undecaprenyl diphosphate + 8 Diphosphate (R06447, EC 2.5.1.31). Catalysed by undecaprenyl diphosphate synthase: F7310_01215.

Other genes on the map
F7310_03220: cell division protein [K03587; EC 3.4.16.4]
F7310_05670: D-alanyl-D-alanine carboxypeptidase [K07258; EC 3.4.16.4]
F7310_05710: D-alanyl-D-alanine carboxypeptidase/D-alanyl-D-alanine-endopeptidase [K07259; EC 3.4.16.4, 3.4.21.-]
F7310_07140: D-alanyl-D-alanine carboxypeptidase/D-alanyl-D-alanine-endopeptidase [K07259; EC 3.4.16.4, 3.4.21.-]
F7310_08790: serine hydrolase [K21469; EC 3.4.16.4]
F7310_05340: D-alanyl-D-alanine carboxypeptidase [K07260; EC 3.4.17.14]

The pathway described above: Peptidoglycan biosynthesis - Francisella uliginis
KEGG pathway frx00550
Class: Metabolism > Glycan biosynthesis and metabolism
